Organism: Setaria viridis
Source: MapMan bin assignment (PLAZA 5.0)

Genes assigned to this bin (2):
- LOC117836240 (succinate dehydrogenase [ubiquinone] flavoprotein subunit, mitochondrial)
- LOC117859754 (succinate dehydrogenase [ubiquinone] flavoprotein subunit, mitochondrial)

MapMan bin: Cellular respiration > tricarboxylic acid cycle > succinate dehydrogenase complex > components > flavoprotein component SDH1
Identifier: 2.3.6.1.1
Parent bin: Cellular respiration > tricarboxylic acid cycle > succinate dehydrogenase complex > components
